Isopentenyl diphosphate biosynthesis via DXP pathway in Gordonia crocea

Class: Isoprenoid biosynthesis. Proteins placed by automatic annotation (unreviewed entries).

Sub-pathway: isopentenyl diphosphate from 1-deoxy-D-xylulose 5-phosphate
Step 1 of 6: 1-deoxy-D-xylulose-5-phosphate reductoisomerase (EC 1.1.1.267). Genes: dxr (nbrc107697_16740, A0A7I9UWX9)
  2-C-methyl-D-erythritol 4-phosphate + NADP(+) = 1-deoxy-D-xylulose 5-phosphate + NADPH + H(+) [RHEA:13717]
Step 2 of 6: 2-C-methyl-D-erythritol 4-phosphate cytidylyltransferase (EC 2.7.7.60). Genes: ispD (nbrc107697_30720, A0A7I9V1K7)
  2-C-methyl-D-erythritol 4-phosphate + CTP + H(+) = 4-CDP-2-C-methyl-D-erythritol + diphosphate [RHEA:13429]
Step 3 of 6: 4-(cytidine 5'-diphospho)-2-C-methyl-D-erythritol kinase (EC 2.7.1.148). Genes: ispE (nbrc107697_10740, A0A7I9UV76)
  4-CDP-2-C-methyl-D-erythritol + ATP = 4-CDP-2-C-methyl-D-erythritol 2-phosphate + ADP + H(+) [RHEA:18437]
Step 4 of 6: 2-C-methyl-D-erythritol 2,4-cyclodiphosphate synthase (EC 4.6.1.12). Genes: ispF (nbrc107697_30710, A0A7I9V1G9)
  4-CDP-2-C-methyl-D-erythritol 2-phosphate = 2-C-methyl-D-erythritol 2,4-cyclic diphosphate + CMP [RHEA:23864]
Step 5 of 6: (E)-4-hydroxy-3-methylbut-2-enyl-diphosphate synthase (flavodoxin) (EC 1.17.7.3). Genes: ispG (nbrc107697_16760, A0A7I9UWR9)
  (2E)-4-hydroxy-3-methylbut-2-enyl diphosphate + oxidized [flavodoxin] + H2O + 2 H(+) = 2-C-methyl-D-erythritol 2,4-cyclic diphosphate + reduced [flavodoxin] [RHEA:43604]
Step 6 of 6: 4-hydroxy-3-methylbut-2-enyl diphosphate reductase (EC 1.17.7.4). Genes: ispH (nbrc107697_12550, A0A7I9UWI6)
  dimethylallyl diphosphate + 2 oxidized [2Fe-2S]-[ferredoxin] + H2O = (2E)-4-hydroxy-3-methylbut-2-enyl diphosphate + 2 reduced [2Fe-2S]-[ferredoxin] + 2 H(+) [RHEA:24825]
  isopentenyl diphosphate + 2 oxidized [2Fe-2S]-[ferredoxin] + H2O = (2E)-4-hydroxy-3-methylbut-2-enyl diphosphate + 2 reduced [2Fe-2S]-[ferredoxin] + 2 H(+) [RHEA:24488]
